MapMan bin: cell wall > precursor synthesis > UXS
Species: Physcomitrium patens
Database: MapMan bin assignment (MapMan 3, cosmoss V1.6)
Identifier: 10.1.5
Parent bin: cell wall > precursor synthesis

Genes assigned to this bin (5):
- Pp1s60_124V6.1
- Pp1s189_118V6.1
- Pp1s120_28V6.1
- Pp1s209_52V6.1
- Pp1s120_29V6.1
